# Homologous recombination - Anaerocolumna sedimenticola
KEGG pathway anr03440
Organism: Anaerocolumna sedimenticola (Prokaryotes > Bacteria > Clostridia > Anaerocolumna)
The steps and any description are KEGG's general ones. This genome's genes are matched to them by orthology.
Class: Genetic Information Processing > Replication and repair

Genes
* recJ (Ana3638_10780): single-stranded-DNA-specific exonuclease RecJ [K07462; EC 3.1.-.-]
* ssb (Ana3638_04450): single-stranded DNA-binding protein [K03111]
* recF (Ana3638_05415): DNA replication/repair protein RecF [K03629]
* recO (Ana3638_08600): DNA repair protein RecO [K03584]
* recR (Ana3638_05015): recombination protein RecR [K06187]
* recA (Ana3638_16605): recombinase RecA [K03553]
* polA (Ana3638_16040): DNA polymerase I [K02335; EC 2.7.7.7]
* ruvA (Ana3638_18270): Holliday junction branch migration protein RuvA [K03550]
* ruvB (Ana3638_18265): Holliday junction branch migration DNA helicase RuvB [K03551; EC 5.6.2.4]
* recG (Ana3638_18405): ATP-dependent DNA helicase RecG [K03655; EC 5.6.2.4]
* Ana3638_03835: ATP-dependent RecD-like DNA helicase [K03581; EC 3.1.11.5]
* Ana3638_08000: DNA polymerase III subunit alpha [K02337; EC 2.7.7.7]
* Ana3638_18140: PolC-type DNA polymerase III [K03763; EC 2.7.7.7]
* Ana3638_05425: DNA polymerase III subunit beta [K02338; EC 2.7.7.7]
* dnaX (Ana3638_05025): DNA polymerase III subunit gamma/tau [K02343; EC 2.7.7.7]
* holA (Ana3638_14750): DNA polymerase III subunit delta [K02340; EC 2.7.7.7]
* holB (Ana3638_05685): DNA polymerase III subunit delta' [K02341; EC 2.7.7.7]
* Ana3638_06750: 3'-5' exonuclease [K02342; EC 2.7.7.7]
* priA (Ana3638_15645): primosomal protein N' [K04066; EC 5.6.2.4]
